Tricarboxylic acid cycle in Lactobacillus hominis DSM 23910 = CRBIP 24.179

Class: Carbohydrate metabolism. Proteins placed by automatic annotation (unreviewed entries).

Sub-pathway: (S)-malate from fumarate
Step 1 of 1: fumarate hydratase (EC 4.2.1.2). Genes: fumC (BN55_04045, I7IVY9)
  (S)-malate = fumarate + H2O [RHEA:12460]
